KBase model GCF_000981505.1: Transport
Organism: Candidatus Methylopumilus planktonicus
34 reactions and 14 genes.
The model file names no subsystems; reactions are grouped by the subsystem or pathway that their identifiers have in BiGG, VMH, KEGG or MetaCyc, so a group may be only a fragment of its pathway.

reaction | equation | compartment | EC | gene rule | PMID
rxn05542_c0: oligopeptide-transporting ATPase | H2O [cytosol] + ATP [cytosol] + L-alanylglycine [extracellular space] -> ADP [cytosol] + Phosphate [cytosol] + H+ [cytosol] + L-alanylglycine [cytosol] | several | 3.6.3.23, 3.A.1.5.- | BN1208_RS04480 or BN1208_RS04145 | -
rxn05545_c0: Dipeptide transport via ABC system (ala-thr) | H2O [cytosol] + ATP [cytosol] + ala-L-Thr-L [extracellular space] -> ADP [cytosol] + Phosphate [cytosol] + H+ [cytosol] + ala-L-Thr-L [cytosol] | several | 3.A.1.5.- | BN1208_RS04480 or BN1208_RS04145 | -
rxn05541_c0: Dipeptide transport via ABC system (ala-glu) | H2O [cytosol] + ATP [cytosol] + ala-L-glu-L [extracellular space] -> ADP [cytosol] + Phosphate [cytosol] + H+ [cytosol] + ala-L-glu-L [cytosol] | several | 3.A.1.5.- | BN1208_RS04480 or BN1208_RS04145 | -
rxn05647_c0: salicin transport via PEP:Pyr PTS | Phosphoenolpyruvate [cytosol] + Salicin [extracellular space] <-> Pyruvate [cytosol] + Salicin-6P [cytosol] | several | - | BN1208_RS00610 | -
rxn05539_c0: oligopeptide-transporting ATPase | H2O [cytosol] + ATP [cytosol] + Cys-Gly [extracellular space] -> ADP [cytosol] + Phosphate [cytosol] + H+ [cytosol] + Cys-Gly [cytosol] | several | 3.6.3.23, 3.A.1.5.- | BN1208_RS04480 or BN1208_RS04145 | -
rxn05466_c0: Ammonia transport via diffusion | NH3 [extracellular space] <-> NH3 [cytosol] | several | - | BN1208_RS04780 and BN1208_RS03315 and BN1208_RS06745 | -
rxn05535_c0: oligopeptide-transporting ATPase | H2O [cytosol] + ATP [cytosol] + Gly-Met [extracellular space] -> ADP [cytosol] + Phosphate [cytosol] + H+ [cytosol] + Gly-Met [cytosol] | several | 3.6.3.23, 3.A.1.5.- | BN1208_RS04480 or BN1208_RS04145 | -
rxn10113_c0: cytochrome oxidase bo3 (ubiquinol-8: 2.5 protons) | 0.5 O2 [cytosol] + 2.5 H+ [cytosol] + Ubiquinol-8 [cytosol] -> H2O [cytosol] + 2.5 H+ [extracellular space] + Ubiquinone-8 [cytosol] | several | - | BN1208_RS00965 and BN1208_RS00970 | -
rxn05533_c0: oligopeptide-transporting ATPase | H2O [cytosol] + ATP [cytosol] + ala-L-asp-L [extracellular space] -> ADP [cytosol] + Phosphate [cytosol] + H+ [cytosol] + ala-L-asp-L [cytosol] | several | 3.6.3.23, 3.A.1.5.- | BN1208_RS04480 or BN1208_RS04145 | -
rxn12850_c0: Gly-Phe ABC transporters | H2O [cytosol] + ATP [cytosol] + Gly-Phe [extracellular space] -> ADP [cytosol] + Phosphate [cytosol] + H+ [cytosol] + Gly-Phe [cytosol] | several | 3.A.1.5.- | BN1208_RS04480 or BN1208_RS04145 | -
rxn12848_c0: Gly-Cys ABC transporters | H2O [cytosol] + ATP [cytosol] + Gly-Cys [extracellular space] -> ADP [cytosol] + Phosphate [cytosol] + H+ [cytosol] + Gly-Cys [cytosol] | several | 3.A.1.5.- | BN1208_RS04480 or BN1208_RS04145 | -
rxn05547_c0: oligopeptide-transporting ATPase | H2O [cytosol] + ATP [cytosol] + Gly-Gln [extracellular space] -> ADP [cytosol] + Phosphate [cytosol] + H+ [cytosol] + Gly-Gln [cytosol] | several | 3.6.3.23, 3.A.1.5.- | BN1208_RS04480 or BN1208_RS04145 | -
rxn05315_c0: ZN2t4 | Zn2+ [cytosol] + H+ [extracellular space] + K+ [extracellular space] <-> Zn2+ [extracellular space] + H+ [cytosol] + K+ [cytosol] | several | - | BN1208_RS03050 and BN1208_RS02745 | -
rxn12851_c0: Gly-Try ABC transporters | H2O [cytosol] + ATP [cytosol] + Gly-Tyr [extracellular space] -> ADP [cytosol] + Phosphate [cytosol] + H+ [cytosol] + Gly-Tyr [cytosol] | several | 3.A.1.5.- | BN1208_RS04480 or BN1208_RS04145 | -
rxn10474_c0: cobalt transport in/out via permease (no H+) | Co2+ [cytosol] <-> Co2+ [extracellular space] | several | - | BN1208_RS03075 | -
rxn05544_c0: oligopeptide-transporting ATPase | H2O [cytosol] + ATP [cytosol] + Ala-Leu [extracellular space] -> ADP [cytosol] + Phosphate [cytosol] + H+ [cytosol] + Ala-Leu [cytosol] | several | 3.6.3.23, 3.A.1.5.- | BN1208_RS04480 or BN1208_RS04145 | -
rxn05517_c0: cadminum transport out via antiport | H+ [extracellular space] + K+ [extracellular space] + Cd2+ [cytosol] <-> H+ [cytosol] + K+ [cytosol] + Cd2+ [extracellular space] | several | - | BN1208_RS03050 and BN1208_RS02745 | -
rxn05537_c0: oligopeptide-transporting ATPase | H2O [cytosol] + ATP [cytosol] + gly-asp-L [extracellular space] -> ADP [cytosol] + Phosphate [cytosol] + H+ [cytosol] + gly-asp-L [cytosol] | several | 3.6.3.23 | BN1208_RS04480 or BN1208_RS04145 | -
rxn05538_c0: Dipeptide transport via ABC system (gly-pro-L) | H2O [cytosol] + ATP [cytosol] + gly-pro-L [extracellular space] -> ADP [cytosol] + Phosphate [cytosol] + H+ [cytosol] + gly-pro-L [cytosol] | several | 3.A.1.5.- | BN1208_RS04480 or BN1208_RS04145 | -
rxn10043_c0: cytochrome-c oxidase (H+/e- = 2) | 0.5 O2 [cytosol] + 6 H+ [cytosol] + 2 Cytochrome c2+ [cytosol] <-> H2O [cytosol] + 4 H+ [extracellular space] + 2 Cytochrome c3+ [cytosol] | several | 1.9.3.1 | BN1208_RS01470 and BN1208_RS01460 and BN1208_RS01455 | -
rxn12849_c0: Gly-Leu ABC transporters | H2O [cytosol] + ATP [cytosol] + Gly-Leu [extracellular space] -> ADP [cytosol] + Phosphate [cytosol] + H+ [cytosol] + Gly-Leu [cytosol] | several | 3.A.1.5.- | BN1208_RS04480 or BN1208_RS04145 | -
rxn05468_c0: O2 transport via diffusion | O2 [extracellular space] <-> O2 [cytosol] | several | - | - | -
rxn05534_c0: Dipeptide transport via ABC system (gly-glu) | H2O [cytosol] + ATP [cytosol] + gly-glu-L [extracellular space] -> ADP [cytosol] + Phosphate [cytosol] + H+ [cytosol] + gly-glu-L [cytosol] | several | - | BN1208_RS04480 or BN1208_RS04145 | -
rxn05540_c0: oligopeptide-transporting ATPase | H2O [cytosol] + ATP [cytosol] + Ala-Gln [extracellular space] -> ADP [cytosol] + Phosphate [cytosol] + H+ [cytosol] + Ala-Gln [cytosol] | several | 3.6.3.23, 3.A.1.5.- | BN1208_RS04480 or BN1208_RS04145 | -
rxn05536_c0: Dipeptide transport via ABC system (met-ala) | H2O [cytosol] + ATP [cytosol] + met-L-ala-L [extracellular space] -> ADP [cytosol] + Phosphate [cytosol] + H+ [cytosol] + met-L-ala-L [cytosol] | several | 3.A.1.5.- | BN1208_RS04480 or BN1208_RS04145 | -
rxn05546_c0: Dipeptide transport via ABC system (gly-asn) | H2O [cytosol] + ATP [cytosol] + gly-asn-L [extracellular space] -> ADP [cytosol] + Phosphate [cytosol] + H+ [cytosol] + gly-asn-L [cytosol] | several | 3.A.1.5.- | BN1208_RS04480 or BN1208_RS04145 | -
rxn05543_c0: oligopeptide-transporting ATPase | H2O [cytosol] + ATP [cytosol] + Ala-His [extracellular space] -> ADP [cytosol] + Phosphate [cytosol] + H+ [cytosol] + Ala-His [cytosol] | several | 3.6.3.23, 3.A.1.5.- | BN1208_RS04480 or BN1208_RS04145 | -
rxn05467_c0: CO2 transporter via diffusion | CO2 [extracellular space] <-> CO2 [cytosol] | several | - | - | -
rxn05651_c0: sulfate transport in via proton symport | Sulfate [extracellular space] + H+ [extracellular space] -> Sulfate [cytosol] + H+ [cytosol] | several | 2.A.53.-.- | - | -
rxn12376_c0: transport of 4-hydroxybenzyl alcohol [extraorganism-cytosol](passive) | 4-Hydroxy-benzylalcohol [cytosol] -> 4-Hydroxy-benzylalcohol [extracellular space] | several | - | - | -
rxn10473_c0: chlorideion transport out via diffusion | Cl- [extracellular space] -> Cl- [cytosol] | several | - | - | -
rxn10481_c0: Copper transport via ABC system | H2O [cytosol] + ATP [cytosol] + Cu2+ [extracellular space] -> ADP [cytosol] + Phosphate [cytosol] + Cu2+ [cytosol] + H+ [cytosol] | several | - | - | -
rxn10571_c0: Mg2+-importing ATPase | H2O [cytosol] + ATP [cytosol] + Mg [extracellular space] -> ADP [cytosol] + Phosphate [cytosol] + H+ [cytosol] + Mg [cytosol] | several | 3.6.3.2, 7.2.2.m | - | -
rxn05616_c0: magnesium transport in/out via permease (no H+) | Mg [cytosol] <-> Mg [extracellular space] | several | 1.A.35.-.- | BN1208_RS03075 | -